# RNA biosynthesis > RNA polymerase I-dependent transcription > transcription initiation factor (CCG/MEE12)

Organism: Physcomitrium patens
Source: MapMan bin assignment (MapMan store resource 542)

Genes assigned to this bin (1):
- pp3c9_8400v3.1

Identifier: 15.2.3
Parent bin: RNA biosynthesis > RNA polymerase I-dependent transcription
